A KEGG organism pathway
Organism: Aeromonas rivuli (Prokaryotes > Bacteria > other Gammaproteobacteria > Aeromonas)
Genes are placed on KEGG's reference pathway by orthology. The organism may not use every step.

## Reactions
  trans-3-Chloro-2-propene-1-ol => trans-3-Chloroallyl aldehyde. trans-3-Chloro-2-propene-1-ol + NAD+ <=> trans-3-Chloroallyl aldehyde + NADH + H+ (R05233, EC 1.1.1.1). Catalysed by S-(hydroxymethyl)glutathione dehydrogenase / alcohol dehydrogenase: KYK33_00635; acetaldehyde dehydrogenase / alcohol dehydrogenase: adhE (KYK33_11960).
  cis-3-Chloro-2-propene-1-ol => cis-3-Chloroallyl aldehyde. cis-3-Chloro-2-propene-1-ol + NAD+ <=> cis-3-Chloroallyl aldehyde + NADH + H+ (R05234, EC 1.1.1.1). Catalysed by S-(hydroxymethyl)glutathione dehydrogenase / alcohol dehydrogenase: KYK33_00635; acetaldehyde dehydrogenase / alcohol dehydrogenase: adhE.

Name of this pathway: Chloroalkane and chloroalkene degradation - Aeromonas rivuli
KEGG pathway ariv00625
Class: Metabolism > Xenobiotics biodegradation and metabolism
